Gut microbiome atlas model msp_1371: Glyoxylate and dicarboxylate metabolism
Organism: unclassified Muribaculaceae (metagenomic species pangenome msp_1371)
4 reactions.
The model file names no subsystems; reactions are grouped by the subsystem or pathway that their identifiers have in BiGG, VMH, KEGG or MetaCyc, so a group may be only a fragment of its pathway.

- H2O + NAD + Glycolaldehyde → NADH + 2 H+ + Glycolate in the cytosol. glycolaldehyde:NAD+ oxidoreductase (EC 1.2.1.21), no gene assigned.
- O2 + Glycolate → H2O2 + Glyoxalate in the cytosol. (S)-2-Hydroxy-acid:oxygen 2-oxidoreductase (EC 1.1.3.15), no gene assigned.
- NADH + Glyoxalate + H+ → NAD + Glycolate in the cytosol. Glycolate:NAD+ oxidoreductase (EC 1.1.1.26, 1.1.1.29), no gene assigned.
- H2O + 2-Phosphoglycolate → Phosphate + H+ + Glycolate in the cytosol. 2-Phosphoglycolate phosphohydrolase (EC 3.1.3.18), no gene assigned.